Organism: Zancudomyces culisetae. Proteins placed by automatic annotation (unreviewed entries).

Sub-pathway: L-alanine and anthranilate from L-kynurenine
Step 1 of 1: kynureninase (EC 3.7.1.3). Genes: BNA5 (AX774_g5010, A0A1R1PKP7)
  L-kynurenine + H2O = anthranilate + L-alanine + H(+) [RHEA:16813]
  3-hydroxy-L-kynurenine + H2O = 3-hydroxyanthranilate + L-alanine + H(+) [RHEA:25143]

Pathway: L-kynurenine degradation (amino-acid degradation) in Zancudomyces culisetae.
